Organism: Marchantia polymorpha
Source: MapMan bin assignment (PLAZA 5.0)

Genes assigned to this bin (1):
- Mapoly0086s0044

MapMan bin: Amino acid metabolism > biosynthesis > aspartate family > aspartate-derived amino acids > aspartate-semialdehyde dehydrogenase
Identifier: 4.1.2.2.2
Parent bin: Amino acid metabolism > biosynthesis > aspartate family > aspartate-derived amino acids
